A KEGG organism pathway
Organism: Chitinophaga filiformis (Prokaryotes > Bacteria > Bacteroidota > Chitinophaga)
Derived from the reference map by orthology, which does not show that the pathway is active here.

## Genes
  recJ (MYF79_30655): single-stranded-DNA-specific exonuclease RecJ [K07462; EC 3.1.-.-]
  ssb (MYF79_28645): single-stranded DNA-binding protein [K03111]
  MYF79_04670: single-stranded DNA-binding protein [K03111]
  recF (MYF79_22645): DNA replication and repair protein RecF [K03629]
  recO (MYF79_02385): DNA repair protein RecO [K03584]
  recR (MYF79_04445): recombination mediator RecR [K06187]
  recA (MYF79_04250): recombinase RecA [K03553]
  polA (MYF79_03570): DNA polymerase I [K02335; EC 2.7.7.7]
  ruvA (MYF79_30445): Holliday junction branch migration protein RuvA [K03550]
  ruvB (MYF79_06295): Holliday junction branch migration DNA helicase RuvB [K03551; EC 5.6.2.4]
  ruvC (MYF79_06255): crossover junction endodeoxyribonuclease RuvC [K01159; EC 3.1.21.10]
  recG (MYF79_30275): ATP-dependent DNA helicase RecG [K03655; EC 5.6.2.4]
  recB (MYF79_10735): exodeoxyribonuclease V subunit beta [K03582; EC 3.1.11.5]
  recC (MYF79_10730): exodeoxyribonuclease V subunit gamma [K03583; EC 3.1.11.5]
  recD (MYF79_10725): exodeoxyribonuclease V subunit alpha [K03581; EC 3.1.11.5]
  dnaE (MYF79_16005): DNA polymerase III subunit alpha [K02337; EC 2.7.7.7]
  dnaE (MYF79_30060): DNA polymerase III subunit alpha [K02337; EC 2.7.7.7]
  dnaN (MYF79_03140): DNA polymerase III subunit beta [K02338; EC 2.7.7.7]
  MYF79_31085: DNA polymerase III subunit gamma/tau [K02343; EC 2.7.7.7]
  holA (MYF79_28540): DNA polymerase III subunit delta [K02340; EC 2.7.7.7]
  MYF79_04350: hypothetical protein [K02341; EC 2.7.7.7]
  MYF79_22845: GIY-YIG nuclease family protein [K02342; EC 2.7.7.7]
  MYF79_11545: 3'-5' exonuclease [K02342; EC 2.7.7.7]
  priA (MYF79_28795): primosomal protein N' [K04066; EC 5.6.2.4]

Name of this pathway: Homologous recombination - Chitinophaga filiformis
KEGG pathway cfil03440
Class: Genetic Information Processing > Replication and repair
